starch degradation II

Organism: Coccomyxa subellipsoidea C-169
Source: CsubellipsoideaCyc 1.0 (computationally predicted pathway/genome database)

Identifier: PWY-6724
Synonyms: starch mobilization in chloroplast stroma; transitory starch degradation in chloroplast stroma; starch degradation in chloroplast stroma
Pathway class: Starch Degradation; Sugar Biosynthesis
Linked pathways: α-maltose -> sucrose biosynthesis I (from photosynthesis); D-glucose -> sucrose biosynthesis II -> glucose [in] => glucose [out]
Evidence: computational

Summary:
Supporting evidence for this pathway in Coccomyxa subellipsoidea C-169: Enzyme(s) that catalyzes one or more of the key reactions in this pathway were predicted in Coccomyxa subellipsoidea C-169. 

Summary from MetaCyc:

General Background

Plants accumulate and mobilize starch in both photosynthetic tissue (leaves) and non-photosynthetic storage tissues (such as tuber and seed endosperm). In leaves, starch is synthesized during the light period and is degraded during the dark period, as depicted in this pathway. In storage tissues, starch is degraded during tuber sprouting and seed germinating. Except for seed endosperm where starch degradation occurs in an acellular tissue (see starch degradation I), starch degradation generally occurs in the plastids (chloroplast of leaves and amyloplast of tubers) where starch accumulates. Isoforms of the starch degradation enzymes are also found and in many cases abundant in extra-plastidic subcellular locations in leaves and tubers. Their physiological functions are not well understood [PMID 20192737].

About This Pathway

In leaves, starch biosynthesis leads to the formation of granules in the chloroplast stroma during the light period and the granules are degraded during the dark period. The starch granules have very complex structures. Starch is composed of two different polyglucan chains, amylopectins and α-amyloses. The amylopectin chains form double helices that are tightly packed in layers of crystalline lamellae. Starch degradation must proceed from the outside of these granules and requires the disruption of the tight association between amylopectin chains [PMID 20192737].

Recent work has helped to reveal multiple enzymes that are involved in making the exterior polyglucan chains on the starch polymers more accessible to hydrolytic degradation. Notably, in Arabidopsis two enzymes, glucan, water dikinase (GWD) [PMID 16914145, 17666166] and phosphoglucan, water dikinase (PWD) [PMID 15686522, 15618411] sequentially catalyze the addition of phosphate to the C6 and then the C3 residues of glucosyl residues in the amylopectin chains to move them from an insoluble to a soluble state [PMID 19325165, 20192737]. The SEX4 glucan phosphatase can help to make these soluble chains better substrates for the hydrolytic activity of β-amylases by removing the phosphates residues [PMID 20192737]. 

β-amylases such as BAM3 remove maltose units from the α-1,4-linked unbranched chains of the amylopectin. Maltose is then transported out of the chloroplast for inclusion in various cytosolic sugar metabolism pathways [PMID 14704427].

As BAM3 and other chloroplastic β-amylases release maltose from the exposed chains, they eventually encounter branch points introduced by α-1,6-linked glucosyl residues. Glucoses linked in this manner are not substrates for β-amylases so these enzymes cannot act on the exposed chains again until a debranching enzyme, such as isoamylase 3 (ISA3) removes the α-1,6 linkages. Chloroplastic β-amylases can then continue to release maltose units for export. Malto-oligosaccharide chains containing fewer than four glucosyl residues can be acted on by DPE1 or other chloroplastic disproportionating enzymes to release glucose. This glucose can also be transported to the cytosol for use in sugar metabolism [PMID 20192737].

Though it is not depicted in this pathway, Chloroplastic β-amylases enzymes also likey act on any α-1,4-linked-malto-oligosaccharide chains that are free in the stroma that contain at least four glucose residues [PMID 20192737]. 

In some species, including Chlamydomonas reinhardtii [PMID 17018036]and Oryza sativa (rice) [PMID 18621947], the malto-oligosaccharides may also be broken down to α-D-glucopyranose 1-phosphate by malto-oligosaccharide phosphorylase enzymes (see reaction). Although a chloroplastic enzyme with this activity can be found in Arabidopsis (PHS1), there is no evidence that it actually participates in starch degradation in that species [PMID 15173560]. In general, the potential in planta role of these enzymes in starch degradation remains a matter of on-going debate and investigation [PMID 20192737].

Reactions in order:
1. starch + n ATP + n H2O => a 6-phosphogluco-amylopectin + n AMP + n phosphate (EC 2.7.9.4; RXN-12203)
   no enzyme is linked to this step in the database
2. a 6-phosphogluco-amylopectin + n ATP + n H2O => a 6-phosphogluco-3-phosphogluco-amylopectin + n AMP + n phosphate (EC 2.7.9.5; RXN-12204)
   enzyme: 6-phosphoglucan starch, water dikinase, encoded by 47226, 26448, 48869; evidence: computational
3. a 6-phosphogluco-3-phosphogluco-amylopectin + n H2O => an exposed unphosphorylated, unbranched malto-oligosaccharide tail on amylopectin + n phosphate (EC 3.1.3; RXN-12277)
   enzyme: 6-phosophogluco-3-phosphogluco-starch phosphatase, encoded by 65149, 8006; evidence: computational
4. a 6-phosphogluco-amylopectin + n H2O => an exposed unphosphorylated, unbranched malto-oligosaccharide tail on amylopectin + n phosphate (EC 3.1.3; RXN-12276)
   enzyme: 6-phosophogluco-starch phosphatase, encoded by 65149, 8006; evidence: computational
   follows step 1
5. an exposed unphosphorylated, unbranched malto-oligosaccharide tail on amylopectin + n H2O => maltose + an exposed unphosphorylated, (α-1,6)-branched malto-oligosaccharide tail on amylopectin (EC 3.2.1.2; RXN-12279)
   no enzyme is linked to this step in the database
   follows step 3
6. an exposed unphosphorylated, (α-1,6)-branched malto-oligosaccharide tail on amylopectin + n H2O => amylopectin + n linear malto-oligosaccharide (EC 3.2.1.68; RXN-12280)
   no enzyme is linked to this step in the database
   follows step 7
7. a linear malto-oligosaccharide + H2O => a linear malto-oligosaccharide + maltose (EC 3.2.1.2; RXN-12384)
   enzyme: β-amylase, encoded by 21624; evidence: computational
8. a glucan + maltotriose => a glucan + D-glucopyranose (EC 2.4.1.25; RXN-12391)
   enzyme: 4-α-glucanotransferase, encoded by 47370; evidence: computational
9. an exposed unphosphorylated, unbranched malto-oligosaccharide tail on amylopectin + n H2O => amylopectin + maltose (EC 3.2.1.2; RXN-12278)
   no enzyme is linked to this step in the database
   follows step 3, 4

Genes (7): 47226, 26448, 48869, 65149, 8006, 21624, 47370
